Coenzyme metabolism > biotin biosynthesis > biotin:protein ligase
Sorghum bicolor, MapMan bin assignment (PLAZA 5.0)

Identifier: 7.6.4
Parent bin: Coenzyme metabolism > biotin biosynthesis

Genes assigned to this bin (1):
- LOC8074691 (biotin--protein ligase 2)
